LPS lipid A biosynthesis in Weissella koreensis

Class: Bacterial outer membrane biogenesis. Proteins placed by automatic annotation (unreviewed entries).

Member: UDP-N-acetylglucosamine diphosphorylase (EC 2.7.7.23); glucosamine-1-phosphate N-acetyltransferase (EC 2.3.1.157). Genes: glmU (FY536_02525, A0A7H1ML81)
  N-acetyl-alpha-D-glucosamine 1-phosphate + UTP + H(+) = UDP-N-acetyl-alpha-D-glucosamine + diphosphate [RHEA:13509]
  alpha-D-glucosamine 1-phosphate + acetyl-CoA = N-acetyl-alpha-D-glucosamine 1-phosphate + CoA + H(+) [RHEA:13725]
